EMBL GEMs Buchnera aphidicola Aphis glycines BAg: Glycerophospholipid metabolism
Organism: Buchnera aphidicola Aphis glycines BAg
49 reactions and 1 gene.
The model file names no subsystems; reactions are grouped by the subsystem or pathway that their identifiers have in BiGG, VMH, KEGG or MetaCyc, so a group may be only a fragment of its pathway.

1. 2-acyl-glycerophospho-ethanolamine acyltransferase (n-C12:0)
   2-Acyl-sn-glycero-3-phosphoethanolamine (n-C12:0) + ATP + Dodecanoate (n-C12:0) → AMP + Phosphatidylethanolamine (didodecanoyl, n-C12:0) + Diphosphate  (cytosol)

2. 2-acyl-glycerophospho-ethanolamine acyltransferase (n-C14:0)
   2-Acyl-sn-glycero-3-phosphoethanolamine (n-C14:0) + ATP + Tetradecanoate (n-C14:0) → AMP + Phosphatidylethanolamine (ditetradecanoyl, n-C14:0) + Diphosphate  (cytosol)

3. 2-acyl-glycerophospho-ethanolamine acyltransferase (n-C16:0), EC 2.3.1.40
   2-Acyl-sn-glycero-3-phosphoethanolamine (n-C16:0) + ATP + Hexadecanoate (n-C16:0) → AMP + Phosphatidylethanolamine (dihexadecanoyl, n-C16:0) + Diphosphate  (cytosol)

4. 2-acyl-glycerophospho-ethanolamine acyltransferase (n-C16:1)
   2-Acyl-sn-glycero-3-phosphoethanolamine (n-C16:1) + ATP + Hexadecenoate (n-C16:1) → AMP + Phosphatidylethanolamine (dihexadec-9enoyl, n-C16:1) + Diphosphate  (cytosol)

5. 2-acyl-glycerophospho-glycerol acyltransferase (n-C12:0)
   2-Acyl-sn-glycero-3-phosphoglycerol (n-C12:0) + ATP + Dodecanoate (n-C12:0) → AMP + Phosphatidylglycerol (didodecanoyl, n-C12:0) + Diphosphate  (cytosol)

6. 2-acyl-glycerophospho-glycerol acyltransferase (n-C14:0)
   2-Acyl-sn-glycero-3-phosphoglycerol (n-C14:0) + ATP + Tetradecanoate (n-C14:0) → AMP + Phosphatidylglycerol (ditetradecanoyl, n-C14:0) + Diphosphate  (cytosol)

7. 2-acyl-glycerophospho-glycerol acyltransferase (n-C14:1)
   2-Acyl-sn-glycero-3-phosphoglycerol (n-C14:1) + ATP + Tetradecenoate (n-C14:1) → AMP + Phosphatidylglycerol (ditetradec-7-enoyl, n-C14:1) + Diphosphate  (cytosol)

8. 2-acyl-glycerophospho-glycerol acyltransferase (n-C16:0)
   2-Acyl-sn-glycero-3-phosphoglycerol (n-C16:0) + ATP + Hexadecanoate (n-C16:0) → AMP + Phosphatidylglycerol (dihexadecanoyl, n-C16:0) + Diphosphate  (cytosol)

9. 2-acyl-glycerophospho-glycerol acyltransferase (n-C16:1)
   2-Acyl-sn-glycero-3-phosphoglycerol (n-C16:1) + ATP + Hexadecenoate (n-C16:1) → AMP + Phosphatidylglycerol (dihexadec-9-enoyl, n-C16:1) + Diphosphate  (cytosol)

10. Diacylglycerol kinase (n-C18:0)
   1,2-Diacyl-sn-glycerol (dioctadecanoyl, n-C18:0) + ATP → ADP + H+ + 1,2-dioctadecanoyl-sn-glycerol 3-phosphate  (cytosol)

11. CDP-diacylglycerol synthetase (n-C18:0), EC 2.7.7.41
   CTP + H+ + 1,2-dioctadecanoyl-sn-glycerol 3-phosphate → CDP-1,2-dioctadecanoylglycerol + Diphosphate  (cytosol)

12. Phosphatidylglycerol synthase (n-C18:0), EC 2.7.8.5
   CDP-1,2-dioctadecanoylglycerol + Glycerol 3-phosphate → CMP + H+ + Phosphatidylglycerophosphate (dioctadecanoyl, n-C18:0)  (cytosol)

13. Phosphatidylglycerol phosphate phosphatase (n-C18:0), EC 3.1.3.27
   H2O + Phosphatidylglycerophosphate (dioctadecanoyl, n-C18:0) → Phosphatidylglycerol (dioctadecanoyl, n-C18:0) + Phosphate  (cytosol)

14. Diacylglycerol kinase (n-C18:1)
   1,2-Diacyl-sn-glycerol (dioctadec-11-enoyl, n-C18:1) + ATP → ADP + H+ + 1,2-dioctadec-11-enoyl-sn-glycerol 3-phosphate  (cytosol)

15. CDP-diacylglycerol synthetase (n-C18:1), EC 2.7.7.41
   CTP + H+ + 1,2-dioctadec-11-enoyl-sn-glycerol 3-phosphate → CDP-1,2-dioctadec-11-enoylglycerol + Diphosphate  (cytosol)

16. Phosphatidylglycerol synthase (n-C18:1), EC 2.7.8.5
   CDP-1,2-dioctadec-11-enoylglycerol + Glycerol 3-phosphate → CMP + H+ + Phosphatidylglycerophosphate (dioctadec-11-enoyl, n-C18:1)  (cytosol)

17. Phosphatidylglycerol phosphate phosphatase (n-C18:1), EC 3.1.3.27
   H2O + Phosphatidylglycerophosphate (dioctadec-11-enoyl, n-C18:1) → Phosphatidylglycerol (dioctadec-11-enoyl, n-C18:1) + Phosphate  (cytosol)

18. Glycerophosphodiester phosphodiesterase (Glycerophosphocholine), EC 3.1.4.46
   Sn-Glycero-3-phosphocholine + H2O → Choline + Glycerol 3-phosphate + H+  (periplasm)

19. Glycerophosphodiester phosphodiesterase (Glycerophosphoethanolamine), EC 3.1.4.46
   Sn-Glycero-3-phosphoethanolamine + H2O → Ethanolamine + Glycerol 3-phosphate + H+  (periplasm)

20. Glycerophosphodiester phosphodiesterase (Glycerophosphoserine), EC 3.1.4.46
   Glycerophosphoserine + H2O → Glycerol 3-phosphate + H+ + L-Serine  (periplasm)

21. Glycerophosphodiester phosphodiesterase (Glycerophosphoglycerol), EC 3.1.4.46
   Glycerophosphoglycerol + H2O → Glycerol + Glycerol 3-phosphate + H+  (periplasm)

22. Cardiolipin synthase (periplasmic, n-C18:0)
   2 Phosphatidylglycerol (dioctadecanoyl, n-C18:0) ⇌ Cardiolipin (tetraoctadecanoyl, n-C18:0) + Glycerol  (periplasm)
   Genes: WP_053940230.1

23. Cardiolipin hydrolase (periplasm, n-C18:0)
   Cardiolipin (tetraoctadecanoyl, n-C18:0) + H2O → H+ + 1,2-dioctadecanoyl-sn-glycerol 3-phosphate + Phosphatidylglycerol (dioctadecanoyl, n-C18:0)  (periplasm)

24. Phosphatidate phosphatase (periplasmic, n-C18:0)
   H2O + 1,2-dioctadecanoyl-sn-glycerol 3-phosphate → 1,2-Diacyl-sn-glycerol (dioctadecanoyl, n-C18:0) + Phosphate  (periplasm)

25. Phospholipase A1 (phosphatidate, n-C18:0) (periplasm), EC 3.1.1.32
   H2O + 1,2-dioctadecanoyl-sn-glycerol 3-phosphate → 2-octadecanoyl-sn-glycerol 3-phosphate + Octadecanoate (n-C18:0)  (periplasm)

26. Cardiolipin synthase (periplasmic, n-C18:1)
   2 Phosphatidylglycerol (dioctadec-11-enoyl, n-C18:1) ⇌ Cardiolipin (tetraoctadec-11-enoyl, n-C18:1) + Glycerol  (periplasm)
   Genes: WP_053940230.1

27. Cardiolipin hydrolase (periplasm, n-C18:1)
   Cardiolipin (tetraoctadec-11-enoyl, n-C18:1) + H2O → H+ + 1,2-dioctadec-11-enoyl-sn-glycerol 3-phosphate + Phosphatidylglycerol (dioctadec-11-enoyl, n-C18:1)  (periplasm)

28. Phosphatidate phosphatase (periplasmic, n-C18:1)
   H2O + 1,2-dioctadec-11-enoyl-sn-glycerol 3-phosphate → 1,2-Diacyl-sn-glycerol (dioctadec-11-enoyl, n-C18:1) + Phosphate  (periplasm)

29. Phospholipase A1 (phosphatidate, n-C18:1) (periplasm)
   H2O + 1,2-dioctadec-11-enoyl-sn-glycerol 3-phosphate → 2-octadec-11-enoyl-sn-glycerol 3-phosphate + Octadecenoate (n-C18:1)  (periplasm)

30. Glycerophosphodiester phosphodiesterase (Glycerophosphoinositol), EC 3.1.4.44
   Sn-Glycero-3-phospho-1-inositol + H2O → Glycerol 3-phosphate + H+ + Myo-Inositol  (periplasm)

31. Lysophospholipase L2 (2-acylglycerophosphotidate, n-C18:0), EC 3.1.1.5
   2-octadecanoyl-sn-glycerol 3-phosphate + H2O → Glycerol 3-phosphate + 2 H+ + Octadecanoate (n-C18:0)  (cytosol)

32. Glycerol-3-phosphate acyltransferase (C18:0), EC 2.3.1.15
   Glycerol 3-phosphate + Octadecanoyl-ACP (n-C18:0ACP) → 1-octadecanoyl-sn-glycerol 3-phosphate + Acyl carrier protein  (cytosol)

33. 1-octadecanoyl-sn-glycerol 3-phosphate O-acyltransferase (n-C18:0), EC 2.3.1.51
   1-octadecanoyl-sn-glycerol 3-phosphate + Octadecanoyl-ACP (n-C18:0ACP) → Acyl carrier protein + 1,2-dioctadecanoyl-sn-glycerol 3-phosphate  (cytosol)

34. Glycerol-3-phosphate acyltransferase (C18:1), EC 2.3.1.15
   Glycerol 3-phosphate + Cis-octadec-11-enoyl-[acyl-carrier protein] (n-C18:1) → 1-octadec-11-enoyl-sn-glycerol 3-phosphate + Acyl carrier protein  (cytosol)

35. 1-octadec-7-enoyl-sn-glycerol 3-phosphate O-acyltransferase (n-C18:1), EC 2.3.1.51
   1-octadec-11-enoyl-sn-glycerol 3-phosphate + Cis-octadec-11-enoyl-[acyl-carrier protein] (n-C18:1) → Acyl carrier protein + 1,2-dioctadec-11-enoyl-sn-glycerol 3-phosphate  (cytosol)

36. 2-acyl-glycerophospho-ethanolamine acyltransferase (n-C18:0), EC 2.3.1.40
   2-Acyl-sn-glycero-3-phosphoethanolamine (n-C18:0) + ATP + Octadecanoate (n-C18:0) → AMP + Phosphatidylethanolamine (dioctadecanoyl, n-C18:0) + Diphosphate  (cytosol)

37. Lysophospholipase L2 (2-acylglycerophosphotidate, n-C18:1)
   2-octadec-11-enoyl-sn-glycerol 3-phosphate + H2O → Glycerol 3-phosphate + 2 H+ + Octadecenoate (n-C18:1)  (cytosol)

38. 2-acyl-glycerophospho-ethanolamine acyltransferase (n-C18:1)
   2-Acyl-sn-glycero-3-phosphoethanolamine (n-C18:1) + ATP + Octadecenoate (n-C18:1) → AMP + Phosphatidylethanolamine (dioctadec-11-enoyl, n-C18:1) + Diphosphate  (cytosol)

39. Phospholipase A1 (phosphatidylethanolamine, n-C12:0) (periplasm)
   H2O + Phosphatidylethanolamine (didodecanoyl, n-C12:0) → 2-Acyl-sn-glycero-3-phosphoethanolamine (n-C12:0) + Dodecanoate (n-C12:0) + H+  (periplasm)

40. Phospholipase A1 (phosphatidylethanolamine, n-C14:0) (periplasm)
   H2O + Phosphatidylethanolamine (ditetradecanoyl, n-C14:0) → 2-Acyl-sn-glycero-3-phosphoethanolamine (n-C14:0) + H+ + Tetradecanoate (n-C14:0)  (periplasm)

41. Phospholipase A1 (phosphatidylethanolamine, n-C16:0) (periplasm), EC 3.1.1.32
   H2O + Phosphatidylethanolamine (dihexadecanoyl, n-C16:0) → 2-Acyl-sn-glycero-3-phosphoethanolamine (n-C16:0) + H+ + Hexadecanoate (n-C16:0)  (periplasm)

42. Phospholipase A1 (phosphatidylethanolamine, n-C16:1) (periplasm)
   H2O + Phosphatidylethanolamine (dihexadec-9enoyl, n-C16:1) → 2-Acyl-sn-glycero-3-phosphoethanolamine (n-C16:1) + H+ + Hexadecenoate (n-C16:1)  (periplasm)

43. Phospholipase A1 (phosphatidylethanolamine, n-C18:0) (periplasm), EC 3.1.1.32
   H2O + Phosphatidylethanolamine (dioctadecanoyl, n-C18:0) → 2-Acyl-sn-glycero-3-phosphoethanolamine (n-C18:0) + H+ + Octadecanoate (n-C18:0)  (periplasm)

44. Phospholipase A1 (phosphatidylethanolamine, n-C18:1) (periplasm)
   H2O + Phosphatidylethanolamine (dioctadec-11-enoyl, n-C18:1) → 2-Acyl-sn-glycero-3-phosphoethanolamine (n-C18:1) + H+ + Octadecenoate (n-C18:1)  (periplasm)

45. Phospholipase A1 (phosphatidylglycerol, n-C12:0) (periplasm)
   H2O + Phosphatidylglycerol (didodecanoyl, n-C12:0) → 2-Acyl-sn-glycero-3-phosphoglycerol (n-C12:0) + Dodecanoate (n-C12:0) + H+  (periplasm)

46. Phospholipase A1 (phosphatidylglycerol, n-C14:0) (periplasm)
   H2O + Phosphatidylglycerol (ditetradecanoyl, n-C14:0) → 2-Acyl-sn-glycero-3-phosphoglycerol (n-C14:0) + H+ + Tetradecanoate (n-C14:0)  (periplasm)

47. Phospholipase A1 (phosphatidylglycerol, n-C14:1) (periplasm)
   H2O + Phosphatidylglycerol (ditetradec-7-enoyl, n-C14:1) → 2-Acyl-sn-glycero-3-phosphoglycerol (n-C14:1) + H+ + Tetradecenoate (n-C14:1)  (periplasm)

48. Phospholipase A1 (phosphatidylglycerol, n-C16:0) (periplasm)
   H2O + Phosphatidylglycerol (dihexadecanoyl, n-C16:0) → 2-Acyl-sn-glycero-3-phosphoglycerol (n-C16:0) + H+ + Hexadecanoate (n-C16:0)  (periplasm)

49. Phospholipase A1 (phosphatidylglycerol, n-C16:1) (periplasm)
   H2O + Phosphatidylglycerol (dihexadec-9-enoyl, n-C16:1) → 2-Acyl-sn-glycero-3-phosphoglycerol (n-C16:1) + H+ + Hexadecenoate (n-C16:1)  (periplasm)